MapMan bin: Solute transport > carrier-mediated transport > CDF superfamily > CDF family
Species: Oryza sativa Kitaake
Database: MapMan bin assignment (PLAZA 5.0)
Identifier: 24.2.9.2
Parent bin: Solute transport > carrier-mediated transport > CDF superfamily
Child terms with annotated genes: Solute transport > carrier-mediated transport > CDF superfamily > CDF family > iron/zinc cation transporter (Fe/Zn-CDF) (1); Solute transport > carrier-mediated transport > CDF superfamily > CDF family > manganese cation transporter (Mn-CDF) (5); Solute transport > carrier-mediated transport > CDF superfamily > CDF family > zinc cation transporter (Zn-CDF) (3); Solute transport > carrier-mediated transport > CDF superfamily > CDF family > metal cation transporter (1)

Solute transport > carrier-mediated transport > CDF superfamily > CDF family > iron/zinc cation transporter (Fe/Zn-CDF) (1):
- OsKitaake03g175400

Solute transport > carrier-mediated transport > CDF superfamily > CDF family > manganese cation transporter (Mn-CDF) (5):
OsKitaake01g020800, OsKitaake01g392600, OsKitaake02g351400, OsKitaake03g096600, OsKitaake05g188400

Solute transport > carrier-mediated transport > CDF superfamily > CDF family > zinc cation transporter (Zn-CDF) (3):
- OsKitaake05g021500
- OsKitaake08g155700
- OsKitaake02g397500

Solute transport > carrier-mediated transport > CDF superfamily > CDF family > metal cation transporter (1):
OsKitaake04g067700
